Organism: Serendipita vermifera MAFF 305830. Proteins placed by automatic annotation (unreviewed entries).

Sub-pathway: (S)-dihydroorotate from bicarbonate
Step 2 of 3: aspartate carbamoyltransferase (EC 2.1.3.2); carbamoyl-phosphate synthase (glutamine-hydrolyzing) (EC 6.3.5.5); carbamoyl-phosphate synthase (ammonia) (EC 6.3.4.16); glutaminase (EC 3.5.1.2). Genes: M408DRAFT_64583 (A0A0C2WZ56)
  carbamoyl phosphate + L-aspartate = N-carbamoyl-L-aspartate + phosphate + H(+) [RHEA:20013]
  hydrogencarbonate + L-glutamine + 2 ATP + H2O = carbamoyl phosphate + L-glutamate + 2 ADP + phosphate + 2 H(+) [RHEA:18633]
  hydrogencarbonate + NH4(+) + 2 ATP = carbamoyl phosphate + 2 ADP + phosphate + 2 H(+) [RHEA:18029]
  L-glutamine + H2O = L-glutamate + NH4(+) [RHEA:15889]

Sub-pathway: orotate from (S)-dihydroorotate (quinone route)
Step 1 of 1: dihydroorotate dehydrogenase (quinone) (EC 1.3.5.2). Genes: M408DRAFT_14299 (A0A0C2X6H1)
  (S)-dihydroorotate + a quinone = orotate + a quinol [RHEA:30187]

Sub-pathway: UMP from orotate
Step 2 of 2: orotidine-5'-phosphate decarboxylase (EC 4.1.1.23). Genes: M408DRAFT_328775 (A0A0C3AYC1)
  orotidine 5'-phosphate + H(+) = UMP + CO2 [RHEA:11596]

Not placed at a step:
Other members. Genes: M408DRAFT_79992 (A0A0C3ARB8), M408DRAFT_326349 (A0A0C3B6V9), M408DRAFT_327192 (A0A0C3BI06)

Pathway: UMP biosynthesis via de novo pathway (pyrimidine metabolism) in Serendipita vermifera MAFF 305830.
